Transport, periplasmatic in Anaerobaculum hydrogeniformans OS1 ATCC BAA 1850 (part 1 of 2)
Subsystem of AGORA2 Anaerobaculum hydrogeniformans OS1 ATCC BAA 1850, a genome-scale metabolic model of Anaerobaculum hydrogeniformans OS1 ATCC BAA 1850, version 2.01. It holds 236 reactions.

reaction | equation | compartment | EC | gene rule | PMID
2DDGLCNtex: 2-Dehydro-3-deoxy-D-gluconate diffusion extracellular to periplasm | 2-Dehydro-3-deoxy-D-gluconate [extracellular space] <-> 2-Dehydro-3-deoxy-D-gluconate [periplasm] | several | - | - | -
DDGLCNt2rpp: 2-dehydro-3-deoxy-D-gluconate transport via proton symport, reversible, periplasmatic | 2-Dehydro-3-deoxy-D-gluconate [periplasm] + proton [periplasm] <-> 2-Dehydro-3-deoxy-D-gluconate [cytosol] + proton [cytosol] | several | - | - | -
5FURAtex: 5-Fluorouracil diffusion extracellular to periplasm | 5-Fluorouracil [extracellular space] <-> 5-Fluorouracil [periplasm] | several | - | - | -
5FURAtpp: 5-Fluorouracil transport via Faciliated Diffusion, periplasmatic | 5-Fluorouracil [periplasm] <-> 5-Fluorouracil [cytosol] | several | - | - | -
7A_CZPtex: 7-Aminoclonazepam diffusion extracellular to periplasm | 7-Aminoclonazepam [extracellular space] <-> 7-Aminoclonazepam [periplasm] | several | - | - | -
t7ACZPpp: 7-Aminoclonazepam transport, reversible, hypothetical reaction, periplasmatic | 7-Aminoclonazepam [periplasm] <-> 7-Aminoclonazepam [cytosol] | several | - | - | -
ACtex: acetate diffusion extracellular to periplasm | Acetate [extracellular space] <-> Acetate [periplasm] | several | - | - | -
ACtrpp: acetate transporter, periplasmatic | Acetate [periplasm] <-> Acetate [cytosol] | several | - | - | -
ADOCBLtex: Adenosylcobalamin diffusion extracellular to periplasm | Adenosylcobalamin [extracellular space] <-> Adenosylcobalamin [periplasm] | several | - | - | -
ADOCBLabcpp: Adenosylcobalamin transport via ABC system, periplasmatic | Adenosylcobalamin [periplasm] + ATP [cytosol] + Water [cytosol] -> Adenosylcobalamin [cytosol] + ADP [cytosol] + proton [cytosol] + hydrogenphosphate [cytosol] | several | - | - | -
AKGtex: 2-Oxoglutarate diffusion extracellular to periplasm | 2-Oxoglutarate [extracellular space] <-> 2-Oxoglutarate [periplasm] | several | - | - | -
AKGt2rpp: 2-oxoglutarate reversible transport via symport, periplasmatic | 2-Oxoglutarate [periplasm] + proton [periplasm] <-> 2-Oxoglutarate [cytosol] + proton [cytosol] | several | - | - | -
ALAASPtex: L-alanyl-L-aspartate diffusion extracellular to periplasm | L-alanyl-L-aspartate [extracellular space] <-> L-alanyl-L-aspartate [periplasm] | several | - | - | -
ALAASPabcpp: L-alanyl-L-aspartate transport via ABC system, periplasmatic | L-alanyl-L-aspartate [periplasm] + ATP [cytosol] + Water [cytosol] -> ADP [cytosol] + L-alanyl-L-aspartate [cytosol] + proton [cytosol] + hydrogenphosphate [cytosol] | several | - | - | -
ALAGLNtex: L-alanyl-L-glutamine diffusion extracellular to periplasm | L-alanyl-L-glutamine [extracellular space] <-> L-alanyl-L-glutamine [periplasm] | several | - | - | -
ALAGLNabcpp: L-alanyl-L-glutamine transport via ABC system, periplasmatic | L-alanyl-L-glutamine [periplasm] + ATP [cytosol] + Water [cytosol] -> ADP [cytosol] + L-alanyl-L-glutamine [cytosol] + proton [cytosol] + hydrogenphosphate [cytosol] | several | - | - | -
ALAGLUtex: L-alanyl-L-glutamate diffusion extracellular to periplasm | L-alanyl-L-glutamate [extracellular space] <-> L-alanyl-L-glutamate [periplasm] | several | - | - | -
ALAGLUabcpp: L-alanyl-L-glutamate transport via ABC system, periplasmatic | L-alanyl-L-glutamate [periplasm] + ATP [cytosol] + Water [cytosol] -> ADP [cytosol] + L-alanyl-L-glutamate [cytosol] + proton [cytosol] + hydrogenphosphate [cytosol] | several | - | - | -
ALAGLYtex: L-alanylglycine diffusion extracellular to periplasm | L-alanylglycine [extracellular space] <-> L-alanylglycine [periplasm] | several | - | - | -
ALAGLYabcpp: L-alanylglycine transport via ABC system, periplasmatic | L-alanylglycine [periplasm] + ATP [cytosol] + Water [cytosol] -> ADP [cytosol] + L-alanylglycine [cytosol] + proton [cytosol] + hydrogenphosphate [cytosol] | several | - | - | -
ALAHIStex: L-alanyl-L-histidine diffusion extracellular to periplasm | L-alanyl-L-histidine [extracellular space] <-> L-alanyl-L-histidine [periplasm] | several | - | - | -
ALAHISabcpp: L-alanyl-L-histidine transport via ABC system, periplasmatic | L-alanyl-L-histidine [periplasm] + ATP [cytosol] + Water [cytosol] -> ADP [cytosol] + L-alanyl-L-histidine [cytosol] + proton [cytosol] + hydrogenphosphate [cytosol] | several | - | - | -
ALALEUtex: L-alanyl-L-leucine diffusion extracellular to periplasm | L-alanyl-L-leucine [extracellular space] <-> L-alanyl-L-leucine [periplasm] | several | - | - | -
ALALEUabcpp: L-alanyl-L-leucine transport via ABC system, periplasmatic | L-alanyl-L-leucine [periplasm] + ATP [cytosol] + Water [cytosol] -> ADP [cytosol] + L-alanyl-L-leucine [cytosol] + proton [cytosol] + hydrogenphosphate [cytosol] | several | - | - | -
ALATHRtex: L-alanyl-L-threonine diffusion extracellular to periplasm | L-alanyl-L-threonine [extracellular space] <-> L-alanyl-L-threonine [periplasm] | several | - | - | -
ALATHRabcpp: L-alanyl-L-threonine transport via ABC system, periplasmatic | L-alanyl-L-threonine [periplasm] + ATP [cytosol] + Water [cytosol] -> ADP [cytosol] + L-alanyl-L-threonine [cytosol] + proton [cytosol] + hydrogenphosphate [cytosol] | several | - | - | -
ALLTNtex: Allantoin diffusion extracellular to periplasm | Allantoin [extracellular space] <-> Allantoin [periplasm] | several | - | - | -
ALLTNt2rpp: Allatoin transport in via proton symport, periplasmatic | Allantoin [periplasm] + proton [periplasm] <-> Allantoin [cytosol] + proton [cytosol] | several | - | - | -
ANZPtex: 7-Amino Nitrozepam diffusion extracellular to periplasm | 7-Amino Nitrozepam [extracellular space] <-> 7-Amino Nitrozepam [periplasm] | several | - | - | -
tANZPpp: 7-Amino Nitrozepam transport, reversible, hypothetical reaction, periplasmatic | 7-Amino Nitrozepam [periplasm] <-> 7-Amino Nitrozepam [cytosol] | several | - | - | -
ARG_Ltex: L-arginine diffusion extracellular to periplasm | L-arginine [extracellular space] <-> L-arginine [periplasm] | several | - | - | -
r1667pp: Y+Lat2 Utilized Transport, periplasmatic | L-arginine [periplasm] + Ornithine [cytosol] <-> L-arginine [cytosol] + Ornithine [periplasm] | several | - | - | -
ORNtex: Ornithine diffusion extracellular to periplasm | Ornithine [extracellular space] <-> Ornithine [periplasm] | several | - | - | -
ARSENBtex: Arsenobetaine diffusion extracellular to periplasm | Arsenobetaine [extracellular space] <-> Arsenobetaine [periplasm] | several | - | - | -
ARSENBt2pp: arsenobetaine transport in via proton symport, periplasmatic | Arsenobetaine [periplasm] + proton [periplasm] <-> Arsenobetaine [cytosol] + proton [cytosol] | several | - | - | -
ASN_Ltex: L-asparagine diffusion extracellular to periplasm | L-asparagine [extracellular space] <-> L-asparagine [periplasm] | several | - | - | -
ASNt2rpp: L-asparagine reversible transport via proton symport, periplasmatic | L-asparagine [periplasm] + proton [periplasm] <-> L-asparagine [cytosol] + proton [cytosol] | several | - | - | -
BTNtex: Biotin diffusion extracellular to periplasm | Biotin [extracellular space] <-> Biotin [periplasm] | several | - | - | -
BTNabcpp: Biotin transport via ABC system, periplasmatic | ATP [cytosol] + Biotin [periplasm] + Water [cytosol] -> ADP [cytosol] + Biotin [cytosol] + proton [cytosol] + hydrogenphosphate [cytosol] | several | - | - | -
BUTtex: butyrate diffusion extracellular to periplasm | Butyrate [extracellular space] <-> Butyrate [periplasm] | several | - | - | -
BUTt2pp: Butyrate transport via proton symport, periplasmatic | Butyrate [periplasm] + proton [periplasm] -> Butyrate [cytosol] + proton [cytosol] | several | - | - | -
BZAMt2rpp: Benzamide transport via proton symport, periplasm | Benzamide [periplasm] + proton [periplasm] <-> Benzamide [cytosol] + proton [cytosol] | several | - | - | -
BZtepp: beta-glucuronidase reaction product export Benzoate, periplasmatic | benzoate [cytosol] -> benzoate [periplasm] | several | - | - | -
BZtex: benzoate diffusion extracellular to periplasm | benzoate [extracellular space] <-> benzoate [periplasm] | several | - | - | -
CA2tex: calcium(2+) diffusion extracellular to periplasm | calcium(2+) [extracellular space] <-> calcium(2+) [periplasm] | several | 3.6.3.8 | - | -
CA2abcpp: calcium transport via ABC system, periplasmatic | ATP [cytosol] + calcium(2+) [periplasm] + Water [cytosol] -> ADP [cytosol] + calcium(2+) [cytosol] + proton [cytosol] + hydrogenphosphate [cytosol] | several | 3.6.3, 3.6.3.8 | - | -
CBL1tex: Cob(I)alamin diffusion extracellular to periplasm | Cob(I)alamin [extracellular space] <-> Cob(I)alamin [periplasm] | several | - | - | -
CBL1abcpp: Cob(1)alamin transport via ABC system, periplasmatic | ATP [cytosol] + Cob(I)alamin [periplasm] + Water [cytosol] -> ADP [cytosol] + Cob(I)alamin [cytosol] + proton [cytosol] + hydrogenphosphate [cytosol] | several | 3.6.3.33 | - | -
CBL2tex: Cob(II)alamin diffusion extracellular to periplasm | Cob(II)alamin [extracellular space] <-> Cob(II)alamin [periplasm] | several | - | - | -
CBL2abcpp: Cob(II)alamin transport via ABC system, periplasmatic | ATP [cytosol] + Cob(II)alamin [periplasm] + Water [cytosol] -> ADP [cytosol] + Cob(II)alamin [cytosol] + proton [cytosol] + hydrogenphosphate [cytosol] | several | - | - | -
CD2abc1pp: cadmium transport out via ABC system, periplasmatic | ATP [cytosol] + Cadmium [cytosol] + Water [cytosol] -> ADP [cytosol] + Cadmium [periplasm] + proton [cytosol] + hydrogenphosphate [cytosol] | several | - | - | -
CD2tex: Cadmium diffusion extracellular to periplasm | Cadmium [extracellular space] <-> Cadmium [periplasm] | several | - | - | -
CGLYtex: L-cysteinylglycine diffusion extracellular to periplasm | L-cysteinylglycine [extracellular space] <-> L-cysteinylglycine [periplasm] | several | - | - | -
CGLYabcpp: L-cysteinylglycine transport via ABC system, periplasmatic | ATP [cytosol] + L-cysteinylglycine [periplasm] + Water [cytosol] -> ADP [cytosol] + L-cysteinylglycine [cytosol] + proton [cytosol] + hydrogenphosphate [cytosol] | several | - | - | -
CHLPHNCLtex: Chloramphenicol diffusion extracellular to periplasm | Chloramphenicol [extracellular space] <-> Chloramphenicol [periplasm] | several | - | - | -
tCAPpp: Chloramphenicol transport, reversible, hypothetical reaction, periplasmatic | Chloramphenicol [periplasm] <-> Chloramphenicol [cytosol] | several | - | - | -
CHOLStex: Choline sulfate diffusion extracellular to periplasm | Choline sulfate [extracellular space] <-> Choline sulfate [periplasm] | several | - | - | -
CHOLabcpp: Choline ABC transport, periplasmatic | ATP [cytosol] + Choline sulfate [periplasm] + Water [cytosol] -> ADP [cytosol] + Choline sulfate [cytosol] + proton [cytosol] + hydrogenphosphate [cytosol] | several | - | - | -
CHOLtex: Choline diffusion extracellular to periplasm | Choline [extracellular space] <-> Choline [periplasm] | several | - | - | -
CHLabcpp: choline transport via ABC system, periplasmatic | ATP [cytosol] + Choline [periplasm] + Water [cytosol] -> ADP [cytosol] + Choline [cytosol] + proton [cytosol] + hydrogenphosphate [cytosol] | several | - | - | -
CLtex: Chloride diffusion extracellular to periplasm | Chloride [extracellular space] <-> Chloride [periplasm] | several | - | - | -
r2137pp: Major Facilitator(MFS) TCDB:2.A.1.14.6, periplasmatic | Chloride [periplasm] <-> Chloride [cytosol] | several | - | - | -
CO2tex: carbon dioxide diffusion extracellular to periplasm | Carbon dioxide [extracellular space] <-> Carbon dioxide [periplasm] | several | - | - | -
CO2tpp: CO2 Transporter via Diffusion, periplasmatic | Carbon dioxide [periplasm] <-> Carbon dioxide [cytosol] | several | - | - | -
COBALT2tex: Co2+ diffusion extracellular to periplasm | Co2+ [extracellular space] <-> Co2+ [periplasm] | several | - | - | -
COBALTt5pp: cobalt transport in/out via permease (no H+), periplasmatic | Co2+ [cytosol] <-> Co2+ [periplasm] | several | - | - | -
CRO4t3pp: chromate transport out via proton antiport, periplasmatic | chromate [cytosol] + proton [periplasm] <-> chromate [periplasm] + proton [cytosol] | several | - | - | -
CRO4tex: chromate diffusion extracellular to periplasm | chromate [extracellular space] <-> chromate [periplasm] | several | - | - | -
CSNtex: cytosine diffusion extracellular to periplasm | cytosine [extracellular space] <-> cytosine [periplasm] | several | - | - | -
CSNt2pp: cytosine transport in via proton symport, periplasmatic | cytosine [periplasm] + proton [periplasm] -> cytosine [cytosol] + proton [cytosol] | several | - | - | -
CU2tex: Cu2+ diffusion extracellular to periplasm | Cu2+ [extracellular space] <-> Cu2+ [periplasm] | several | - | - | -
Cuabcpp: Copper transport via ABC system, periplasmatic | ATP [cytosol] + Cu2+ [periplasm] + Water [cytosol] -> ADP [cytosol] + Cu2+ [cytosol] + proton [cytosol] + hydrogenphosphate [cytosol] | several | - | - | -
Cut1pp: Copper export via ATPase, periplasmatic | ATP [cytosol] + Cu2+ [cytosol] + Water [cytosol] -> ADP [cytosol] + Cu2+ [periplasm] + proton [cytosol] + hydrogenphosphate [cytosol] | several | - | - | -
CYS_Ltex: L-cysteine diffusion extracellular to periplasm | L-cysteine [extracellular space] <-> L-cysteine [periplasm] | several | - | - | -
CYSt2rpp: L-cysteine reversible transport via proton symport, periplasmatic | L-cysteine [periplasm] + proton [periplasm] <-> L-cysteine [cytosol] + proton [cytosol] | several | - | - | -
CZPtex: Clonazepam diffusion extracellular to periplasm | Clonazepam [extracellular space] <-> Clonazepam [periplasm] | several | - | - | -
tCZPpp: Clonazepam transport, reversible, hypothetical reaction, periplasmatic | Clonazepam [periplasm] <-> Clonazepam [cytosol] | several | - | - | -
DDCAtex: laurate diffusion extracellular to periplasm | laurate [extracellular space] <-> laurate [periplasm] | several | - | - | -
DDCAtpp: Fatty acid (dodecanoate) transport via facilitated irreversible diffusion, periplasmatic | laurate [periplasm] <-> laurate [cytosol] | several | - | - | -
DFDCYTDtex: Gemcitabine diffusion extracellular to periplasm | Gemcitabine [extracellular space] <-> Gemcitabine [periplasm] | several | - | - | -
DFDCYTDabcpp: Gemcitabine (2,2-difluorodeoxycytidine) Purine nucleoside ABC transporter, periplasmatic | ATP [cytosol] + Gemcitabine [periplasm] + Water [cytosol] -> ADP [cytosol] + Gemcitabine [cytosol] + proton [cytosol] + hydrogenphosphate [cytosol] | several | - | - | -
DFDURItepp: 2,2-Difluorodeoxyuridine export, periplasmatic | 2,2-Difluorodeoxyuridine [cytosol] -> 2,2-Difluorodeoxyuridine [periplasm] | several | - | - | -
DFDURItex: 2,2-Difluorodeoxyuridine diffusion extracellular to periplasm | 2,2-Difluorodeoxyuridine [extracellular space] <-> 2,2-Difluorodeoxyuridine [periplasm] | several | - | - | -
DRIBtex: 2-deoxy-D-ribose diffusion extracellular to periplasm | 2-deoxy-D-ribose [extracellular space] <-> 2-deoxy-D-ribose [periplasm] | several | - | - | -
DRIBabcpp: Deoxyribose transport via ABC system, periplasmatic | ATP [cytosol] + 2-deoxy-D-ribose [periplasm] + Water [cytosol] -> ADP [cytosol] + 2-deoxy-D-ribose [cytosol] + proton [cytosol] + hydrogenphosphate [cytosol] | several | - | - | -
DTMPtpp: dtmp[c] transport in/out via proton symport, periplasmatic | dTMP [periplasm] + proton [periplasm] <-> dTMP [cytosol] + proton [cytosol] | several | - | - | -
FCSNtex: 5-Fluorocytosine diffusion extracellular to periplasm | 5-Fluorocytosine [extracellular space] <-> 5-Fluorocytosine [periplasm] | several | - | - | -
FCSNtpp: 5-fluorocytosine transport via Faciliated Diffusion, periplasmatic | 5-Fluorocytosine [periplasm] <-> 5-Fluorocytosine [cytosol] | several | - | - | -
FE2tex: Fe2+ diffusion extracellular to periplasm | Fe2+ [extracellular space] <-> Fe2+ [periplasm] | several | - | - | -
FE2abcpp: iron (II) transport via ABC system, periplasmatic | ATP [cytosol] + Fe2+ [periplasm] + Water [cytosol] -> ADP [cytosol] + Fe2+ [cytosol] + proton [cytosol] + hydrogenphosphate [cytosol] | several | - | - | -
FE3tex: Fe3+ diffusion extracellular to periplasm | Fe3+ [extracellular space] <-> Fe3+ [periplasm] | several | - | - | -
FE3abcpp: iron (III) transport via ABC system, periplasmatic | ATP [cytosol] + Fe3+ [periplasm] + Water [cytosol] -> ADP [cytosol] + Fe3+ [cytosol] + proton [cytosol] + hydrogenphosphate [cytosol] | several | 3.6.3.30 | - | -
FOLABCCtepp: Folate Transport by ABCa11, periplasmatic | ATP [cytosol] + Folate [cytosol] + Water [cytosol] -> ADP [cytosol] + Folate [periplasm] + proton [cytosol] + hydrogenphosphate [cytosol] | several | - | - | -
FOLtex: Folate diffusion extracellular to periplasm | Folate [extracellular space] <-> Folate [periplasm] | several | - | - | -
FORtex: Formate diffusion extracellular to periplasm | Formate [extracellular space] <-> Formate [periplasm] | several | - | - | -
FORtpp: formate transport via diffusion, periplasmatic | Formate [periplasm] <-> Formate [cytosol] | several | - | - | -
FRUtex: D-Fructose diffusion extracellular to periplasm | D-Fructose [extracellular space] <-> D-Fructose [periplasm] | several | - | - | -
FRUt2rpp: D-fructose transport in via proton symport reversible, periplasmatic | D-Fructose [periplasm] + proton [periplasm] <-> D-Fructose [cytosol] + proton [cytosol] | several | - | - | -
FUMtex: Fumarate diffusion extracellular to periplasm | Fumarate [extracellular space] <-> Fumarate [periplasm] | several | - | - | -
FUMt2rpp: fumarate reversible transport via symport, periplasmatic | Fumarate [periplasm] + proton [periplasm] <-> Fumarate [cytosol] + proton [cytosol] | several | - | - | -
GLC_Dtex: D-glucose diffusion extracellular to periplasm | D-glucose [extracellular space] <-> D-glucose [periplasm] | several | - | - | -
GLCabcpp: D-glucose transport via ABC system, periplasmatic | ATP [cytosol] + D-glucose [periplasm] + Water [cytosol] -> ADP [cytosol] + D-glucose [cytosol] + proton [cytosol] + hydrogenphosphate [cytosol] | several | 3.6.3.17 | - | -
GLCptspp: D-glucose transport via PEP:Pyr PTS, periplasmatic | D-glucose [periplasm] + Phosphoenolpyruvate [cytosol] -> D-Glucose 6-phosphate [cytosol] + Pyruvate [cytosol] | several | - | - | -
GLN_Ltex: L-glutamine diffusion extracellular to periplasm | L-glutamine [extracellular space] <-> L-glutamine [periplasm] | several | - | - | -
GLU_Ltex: L-glutamate diffusion extracellular to periplasm | L-glutamate [extracellular space] <-> L-glutamate [periplasm] | several | - | - | -
GLUt2rpp: L-glutamate transport via proton symport, reversible, periplasmatic | L-glutamate [periplasm] + proton [periplasm] <-> L-glutamate [cytosol] + proton [cytosol] | several | - | - | -
r1144pp: Major Facilitator (Mfs) Tcdb:2.A.18.6.3, periplasmatic | L-glutamate [periplasm] + Sodium [periplasm] -> L-glutamate [cytosol] + Sodium [cytosol] | several | - | - | -
GLYASNtex: Glycyl-L-asparagine diffusion extracellular to periplasm | Glycyl-L-asparagine [extracellular space] <-> Glycyl-L-asparagine [periplasm] | several | - | - | -
GLYASNabcpp: Glycyl-L-asparagine transport via ABC system, periplasmatic | ATP [cytosol] + Glycyl-L-asparagine [periplasm] + Water [cytosol] -> ADP [cytosol] + Glycyl-L-asparagine [cytosol] + proton [cytosol] + hydrogenphosphate [cytosol] | several | - | - | -
GLYASPtex: Glycyl-L-aspartate diffusion extracellular to periplasm | Glycyl-L-aspartate [extracellular space] <-> Glycyl-L-aspartate [periplasm] | several | - | - | -
GLYASPabcpp: Glycyl-L-aspartate transport via ABC system, periplasmatic | ATP [cytosol] + Glycyl-L-aspartate [periplasm] + Water [cytosol] -> ADP [cytosol] + Glycyl-L-aspartate [cytosol] + proton [cytosol] + hydrogenphosphate [cytosol] | several | - | - | -
GLYBtex: glycine betaine diffusion extracellular to periplasm | glycine betaine [extracellular space] <-> glycine betaine [periplasm] | several | - | - | -
GLYBabcpp: Glycine betaine transport via ABC system, periplasmatic | ATP [cytosol] + glycine betaine [periplasm] + Water [cytosol] -> ADP [cytosol] + glycine betaine [cytosol] + proton [cytosol] + hydrogenphosphate [cytosol] | several | - | - | -
GLYBt2rpp: Glycine betaine transport via proton symport, reversible, periplasmatic | glycine betaine [periplasm] + proton [periplasm] <-> glycine betaine [cytosol] + proton [cytosol] | several | - | - | -
GLYC3Ptex: Glycerol 3-phosphate diffusion extracellular to periplasm | Glycerol 3-phosphate [extracellular space] <-> Glycerol 3-phosphate [periplasm] | several | - | - | -
GLYC3Ptpp: glycerol-3-phosphate transport in via proton symport, periplasmatic | Glycerol 3-phosphate [periplasm] + proton [periplasm] <-> Glycerol 3-phosphate [cytosol] + proton [cytosol] | several | - | - | -
GLYCYStex: Gly-Cys diffusion extracellular to periplasm | Gly-Cys [extracellular space] <-> Gly-Cys [periplasm] | several | - | - | -